Organism: Sphaerotilus natans subsp. natans DSM 6575. Proteins placed by automatic annotation (unreviewed entries).

Sub-pathway: 5-phospho-alpha-D-ribose 1-diphosphate from D-ribose 5-phosphate (route I)
Step 1 of 1: ribose-phosphate diphosphokinase (EC 2.7.6.1). Genes: prs (X805_39710, A0A059KGX0)
  D-ribose 5-phosphate + ATP = 5-phospho-alpha-D-ribose 1-diphosphate + AMP + H(+) [RHEA:15609]

Pathway: 5-phospho-alpha-D-ribose 1-diphosphate biosynthesis (metabolic intermediate biosynthesis) in Sphaerotilus natans subsp. natans DSM 6575.
